MapMan bin: Carbohydrate metabolism > nucleotide sugar biosynthesis
Species: Arabidopsis thaliana
Database: MapMan bin assignment (MapMan store resource 532)
Identifier: 3.13
Parent bin: Carbohydrate metabolism
Child terms with annotated genes: Carbohydrate metabolism > nucleotide sugar biosynthesis > GDP-D-mannose biosynthesis (6); Carbohydrate metabolism > nucleotide sugar biosynthesis > GDP-L-fucose biosynthesis (5); Carbohydrate metabolism > nucleotide sugar biosynthesis > UDP-D-glucuronic acid biosynthesis (12); Carbohydrate metabolism > nucleotide sugar biosynthesis > UDP-D-galacturonic acid biosynthesis (7); Carbohydrate metabolism > nucleotide sugar biosynthesis > UDP-D-xylose biosynthesis (8); Carbohydrate metabolism > nucleotide sugar biosynthesis > nucleotide rhamnose biosynthesis (4); Carbohydrate metabolism > nucleotide sugar biosynthesis > UDP-L-arabinose biosynthesis (11); Carbohydrate metabolism > nucleotide sugar biosynthesis > UDP-D-glucose 4-epimerase (5); Carbohydrate metabolism > nucleotide sugar biosynthesis > UDP-N-acetylglucosamine biosynthesis (6)

Carbohydrate metabolism > nucleotide sugar biosynthesis > GDP-D-mannose biosynthesis (6):
AT1G74910, AT2G04650, AT3G55590, AT4G30570, CYT1, NUDT9

Carbohydrate metabolism > nucleotide sugar biosynthesis > GDP-L-fucose biosynthesis (5):
FKGP, GER1, GER2, GMD1, MUR1

Carbohydrate metabolism > nucleotide sugar biosynthesis > UDP-D-glucuronic acid biosynthesis (12):
UGD3 AT3G01010 UDG4 MIOX5 UGD1 MIOX2 MIOX4 AT5G14470 UGD2 USP GLCAK MIOX1

Carbohydrate metabolism > nucleotide sugar biosynthesis > UDP-D-galacturonic acid biosynthesis (7):
GAE4, GAE3, GAE5, GAE1, GAE2, GAE6, GalAK

Carbohydrate metabolism > nucleotide sugar biosynthesis > UDP-D-xylose biosynthesis (8):
- UXS1 (UDP-glucuronic acid decarboxylase 1)
- UXS3 (UDP-glucuronic acid decarboxylase 3)
- AXS1 (UDP-D-apiose/UDP-D-xylose synthase 1)
- UXS6 (UDP-XYL synthase 6)
- AXS2 (UDP-D-apiose/UDP-D-xylose synthase 2)
- AUD1 (NAD(P)-binding Rossmann-fold superfamily protein)
- UXS5 (UDP-XYL synthase 5)
- UXS4 (UDP-xylose synthase 4)

Carbohydrate metabolism > nucleotide sugar biosynthesis > nucleotide rhamnose biosynthesis (4):
- MUM4 (NAD-dependent epimerase/dehydratase family protein)
- NRS/ER (nucleotide-rhamnose synthase/epimerase-reductase)
- RHM1 (rhamnose biosynthesis 1)
- RHM3 (rhamnose biosynthesis 3)

Carbohydrate metabolism > nucleotide sugar biosynthesis > UDP-L-arabinose biosynthesis (11):
DUR, RGP1, RGP3, AT4G20460, RGP2, MUR4, RGP5, MEE25, ARA1, AT3G42850, RGP4

Carbohydrate metabolism > nucleotide sugar biosynthesis > UDP-D-glucose 4-epimerase (5):
RHD1, UGE1, UGE2, UGE3, UGE5

Carbohydrate metabolism > nucleotide sugar biosynthesis > UDP-N-acetylglucosamine biosynthesis (6):
AT1G30540, DRT101, GFAT, GlcNAc1pUT1, GlcNAc1pUT2, GNA1
